A KEGG organism pathway
Organism: Clostridium saccharoperbutylacetonicum (Prokaryotes > Bacteria > Clostridia > Clostridium)
Derived from the reference map by orthology, which does not show that the pathway is active here.

## Reaction sequence 1 (genes listed for only part of it)
(1) Pyruvate => (R)-2-Methylmalate. Reaction R07399. No gene is listed for this step.
(2) (R)-2-Methylmalate <=> 2-Methylmaleate. (R)-2-Methylmalate <=> 2-Methylmaleate + H2O (R03896, EC 4.2.1.35). Catalysed by 3-isopropylmalate/(R)-2-methylmalate dehydratase large subunit: leuC2 (Cspa_c02760); 3-isopropylmalate/(R)-2-methylmalate dehydratase small subunit: leuD (Cspa_c02770).
(3) 2-Methylmaleate <=> D-erythro-3-Methylmalate. 2-Methylmaleate + H2O <=> D-erythro-3-Methylmalate (R03898, EC 4.2.1.35). Catalysed by 3-isopropylmalate/(R)-2-methylmalate dehydratase large subunit: leuC2; 3-isopropylmalate/(R)-2-methylmalate dehydratase small subunit: leuD.
(4) D-erythro-3-Methylmalate <=> 2-Oxobutanoate. 2-Oxobutanoate + CO2 + NADH + H+ <=> D-erythro-3-Methylmalate + NAD+ (R00994, EC 1.1.1.85). Catalysed by 3-isopropylmalate dehydrogenase: leuB (Cspa_c02780).

## Further reactions
  Pyruvate => (S)-2-Acetolactate. (S)-2-Acetolactate + CO2 <=> 2 Pyruvate (R00226, EC 2.2.1.6). Catalysed by acetolactate synthase I/II/III large subunit: ilvB1 (Cspa_c02800), alsS1 (Cspa_c16170), ilvB2 (Cspa_c32040), alsS2 (Cspa_c37470), ilvG (Cspa_c54110); acetolactate synthase I/III small subunit: ilvH (Cspa_c02740), Cspa_c32030.

Name of this pathway: C5-Branched dibasic acid metabolism - Clostridium saccharoperbutylacetonicum
KEGG pathway csr00660
Class: Metabolism > Carbohydrate metabolism
